Organism: Burkholderia cenocepacia J2315. Proteins placed by automatic annotation (unreviewed entries).

Sub-pathway: phenylpyruvate from prephenate
Step 1 of 1: prephenate dehydratase (EC 4.2.1.51); chorismate mutase (EC 5.4.99.5). Genes: pheA (BCAL2954, B4EB44)
  prephenate + H(+) = 3-phenylpyruvate + CO2 + H2O [RHEA:21648]
  chorismate = prephenate [RHEA:13897]

Pathway: L-phenylalanine biosynthesis (amino-acid biosynthesis) in Burkholderia cenocepacia J2315.
